One subsystem of 2583377.4 (emmamglass/ProbioticsAndWomensHealth), a genome-scale metabolic model of Saccharibacillus brassicae: 6 reactions and 31 genes.
The model file names no subsystems; reactions are grouped by the subsystem or pathway that their identifiers have in BiGG, VMH, KEGG or MetaCyc, so a group may be only a fragment of its pathway.
Gene identifiers with a prefix, such as saca:FFV09_20810, appear to be sequence matches in KEGG and can belong to other species.

reaction | equation | compartment | EC | gene rule | PMID
R06099 | LacCer + H2O <-> alpha-D-Galactose + Glucocerebroside | cytosol | 3.2.1.23 | saca:FFV09_20810 or tth:TT_P0220 or cohn:KCTCHS21_23400 or agf:ET445_00430 or lrs:PX52LOC_03356 or pms:KNP414_06207 or fmg:HYN48_03960 or fgg:FSB75_17425 or alus:STSP2_02529 or grc:GI584_08315 or marf:CJ739_723 or kpnk:BN49_2708 or ttj:TTHB032 or lacs:H4075_15315 or saca:FFV09_20665 | -
D-galactosyl-N-acylsphingosine galactohydrolase | H2O + Cerebroside <-> Ceramide + alpha-D-Galactose | cytosol | 3.2.1.46 | wfu:AXE80_06115 | -
D-Glucosyl-N-acylsphingosine glucohydrolase | H2O + Glucocerebroside <-> Ceramide + ALPHA-D-GLUCOSE | cytosol | 3.2.1.45 | now:GBF35_12415 or pjd:Pjdr2_3554 or saca:FFV09_01645 | -
Digalactosylceramide galactohydrolase | Digalactosylceramide + H2O <-> Cerebroside + beta D-Galactose | cytosol | 3.2.1.22 | saca:FFV09_12155 or saca:FFV09_14845 or bgo:BM43_6103 or saca:FFV09_05360 or saca:FFV09_07355 or saca:FFV09_09050 or pjd:Pjdr2_0390 or ppsc:EHS13_04815 or saca:FFV09_12405 | -
Sulfatide sulfohydrolase | Sulfatide + H2O <-> Sulfate + H+ + Cerebroside | cytosol | 3.1.6.1, 3.1.6.8 | vir:X953_15095 | -
Acylneuraminyl hydrolase | 5-acetamido-3,5-dideoxy-D-glycero-beta-D-galacto-non-2-ulopyranosonate + Cerebroside <-> GM4 + H2O | cytosol | 3.2.1.18 | amyy:YIM_40265 or roo:G5S37_06950 | -

Genes: saca:FFV09_20810, tth:TT_P0220, cohn:KCTCHS21_23400, agf:ET445_00430, lrs:PX52LOC_03356, pms:KNP414_06207, fmg:HYN48_03960, fgg:FSB75_17425, alus:STSP2_02529, grc:GI584_08315, marf:CJ739_723, kpnk:BN49_2708, ttj:TTHB032, lacs:H4075_15315, saca:FFV09_20665, saca:FFV09_12155, saca:FFV09_14845, bgo:BM43_6103, saca:FFV09_05360, saca:FFV09_07355, saca:FFV09_09050, pjd:Pjdr2_0390, ppsc:EHS13_04815, saca:FFV09_12405, wfu:AXE80_06115, vir:X953_15095, amyy:YIM_40265, roo:G5S37_06950, now:GBF35_12415, pjd:Pjdr2_3554, saca:FFV09_01645

Subsystem: Sphingolipid metabolism